Organism: Nicotiana tomentosiformis
Source: PlantRegMap

Genes with the motif in their promoter (279):
LOC104084452, LOC104084501, LOC104085411, LOC104085436, LOC104085535, LOC104085574, LOC104085778, LOC104085823, LOC104085971, LOC104086065, LOC104086462, LOC104086663, LOC104086741, LOC104086878, LOC104087108, LOC104087237, LOC104087608, LOC104087627, LOC104087822, LOC104088738, LOC104088814, LOC104088895, LOC104088948, LOC104089165, LOC104089200,
LOC104089356, LOC104089412, LOC104089518, LOC104089549, LOC104089576, LOC104089636, LOC104090012, LOC104090236, LOC104090380, LOC104090409, LOC104090465, LOC104090663, LOC104090843, LOC104091296, LOC104091417, LOC104091475, LOC104091616, LOC104091661, LOC104091663, LOC104091727, LOC104091794, LOC104091874, LOC104091953, LOC104092188, LOC104092208,
LOC104092336, LOC104092452, LOC104092695, LOC104092704, LOC104092892, LOC104093083, LOC104093097, LOC104093128, LOC104093298, LOC104093505, LOC104093558, LOC104093701, LOC104093732, LOC104093734, LOC104094035, LOC104094048, LOC104094259, LOC104094883, LOC104095103, LOC104095169, LOC104095186, LOC104095380, LOC104095528, LOC104095566, LOC104095646,
LOC104095992, LOC104096041, LOC104096051, LOC104096192, LOC104096305, LOC104096314, LOC104096661, LOC104096899, LOC104096949, LOC104097001, LOC104097054, LOC104097093, LOC104097204, LOC104097228, LOC104097706, LOC104097717, LOC104097724, LOC104098040, LOC104098152, LOC104098212, LOC104098230, LOC104098379, LOC104098407, LOC104098692, LOC104098788,
LOC104098835, LOC104098859, LOC104098951, LOC104099174, LOC104099287, LOC104099702, LOC104099753, LOC104099974, LOC104100267, LOC104100415, LOC104100603, LOC104100646, LOC104100716, LOC104100783, LOC104100945, LOC104101046, LOC104101333, LOC104101510, LOC104101815, LOC104101918, LOC104101989, LOC104101990, LOC104102231, LOC104102425, LOC104102917,
LOC104103078, LOC104103159, LOC104103368, LOC104103492, LOC104103495, LOC104103580, LOC104103691, LOC104103927, LOC104104053, LOC104104079, LOC104104479, LOC104104510, LOC104104621, LOC104104846, LOC104105081, LOC104105245, LOC104105434, LOC104105498, LOC104105745, LOC104106316, LOC104106324, LOC104106338, LOC104106633, LOC104106730, LOC104106808,
LOC104106835, LOC104107028, LOC104107062, LOC104107106, LOC104107223, LOC104107247, LOC104107328, LOC104107366, LOC104107411, LOC104107448, LOC104107471, LOC104107795, LOC104107819, LOC104107837, LOC104107853, LOC104107971, LOC104108025, LOC104108053, LOC104108155, LOC104108164, LOC104108273, LOC104108896, LOC104109159, LOC104109161, LOC104109296,
LOC104109374, LOC104109390, LOC104109584, LOC104109699, LOC104109709, LOC104109711, LOC104109808, LOC104109852, LOC104109872, LOC104110177, LOC104110466, LOC104110543, LOC104110766, LOC104111307, LOC104111382, LOC104111469, LOC104111671, LOC104111679, LOC104111744, LOC104112373, LOC104112601, LOC104112660, LOC104112960, LOC104113188, LOC104113244,
LOC104113248, LOC104113582, LOC104113593, LOC104113779, LOC104113787, LOC104113805, LOC104113964, LOC104114085, LOC104114118, LOC104114488, LOC104114677, LOC104114748, LOC104115337, LOC104115461, LOC104115522, LOC104115581, LOC104115591, LOC104115736, LOC104115795, LOC104115952, LOC104115992, LOC104116011, LOC104116127, LOC104116143, LOC104116237,
LOC104116287, LOC104116314, LOC104116495, LOC104116507, LOC104116698, LOC104116790, LOC104116824, LOC104116906, LOC104117088, LOC104117167, LOC104117236, LOC104117389, LOC104117439, LOC104117492, LOC104117565, LOC104117566, LOC104117789, LOC104118027, LOC104118070, LOC104118161, LOC104118318, LOC104118429, LOC104118729, LOC104118907, LOC104119136,
LOC104119208, LOC104119224, LOC104119319, LOC104119407, LOC104119477, LOC104119579, LOC104119699, LOC104119887, LOC104119923, LOC104120058, LOC104120093, LOC104120318, LOC104120522, LOC104120590, LOC104120805, LOC104120863, LOC104121026, LOC104121124, LOC104121214, LOC104121266, LOC104121351, LOC104121352, LOC104121438, LOC104121464, LOC104121678,
ndhF, TRNAQ-UUG, TRNAV-AAC, trnG

Regulon: LOC104121444 targets
